Pathway: Phosphonate and phosphinate metabolism - Treponema parvum
KEGG pathway tpav00440
Organism: Treponema parvum (Prokaryotes > Bacteria > Spirochaetota > Treponema)
Derived from the reference map by orthology, which does not show that the pathway is active here.
Class: Metabolism > Metabolism of other amino acids

Natural products containing carbon-phosphorous bonds, so-called C-P compounds, are derivatives of phosphonate and phosphinate with substitution of alkyl group for hydrogen of phosphorus-hydrogen bonds. C-P compounds have been found in many organisms, but only protists and bacteria, mostly Actinobacteria, have biosynthetic capacity. A common reaction in the biosynthetic pathway is C-P bond forming reaction from phosphoenolpyruvate (PEP) to phosphonopyruvate (PnPy) catalyzed by PEP phosphomutase. 2-Aminoethylphosphonate (AEP) is the most abundant C-P compound in the natural world. AEP derivatives include phosphonoprotein, phosphonoglycan, and phosphonolipid. Other known C-P compounds are bioactive substances used in medicine (antibiotics) and agriculture (herbicide) such as fosfomycin, FR-33289, rhizocticin, and bialaphos.

Reactions:
* Phosphoenolpyruvate <=> 3-Phosphonopyruvate (R00661, EC 5.4.2.9). Catalysed by phosphoenolpyruvate phosphomutase / 2-hydroxyethylphosphonate cytidylyltransferase: aepX (HRQ91_06190).
* 3-Phosphonopyruvate => Phosphonoacetaldehyde. 3-Phosphonopyruvate <=> Phosphonoacetaldehyde + CO2 (R04053, EC 4.1.1.82). Catalysed by phosphonopyruvate decarboxylase: aepY (HRQ91_06195).
* alpha-D-Ribose 1,2-cyclic phosphate 5-phosphate => D-Ribose 1,5-bisphosphate. alpha-D-Ribose 1,2-cyclic phosphate 5-phosphate + H2O <=> D-Ribose 1,5-bisphosphate (R10205, EC 3.1.4.55). Catalysed by phosphoribosyl 1,2-cyclic phosphate phosphodiesterase: HRQ91_11075.
* 2-Aminoethylphosphonate => Phosphonoacetaldehyde. 2-Aminoethylphosphonate + Pyruvate <=> Phosphonoacetaldehyde + L-Alanine (R04152, EC 2.6.1.37). Catalysed by 2-aminoethylphosphonate-pyruvate transaminase: HRQ91_06200.
